UMP biosynthesis via salvage pathway in Rynchops niger

Class: Pyrimidine metabolism. Proteins placed by automatic annotation (unreviewed entries).

Sub-pathway: UMP from uridine
Step 1 of 1: uridine/cytidine kinase (EC 2.7.1.48). Genes: Uck2 (RYNNIG_R03253, A0A7L1JTG1), Uckl1_0 (RYNNIG_R03213, A0A7L1JZP2), Uckl1_1 (RYNNIG_R01123, A0A7L1K6W0), Uck1 (RYNNIG_R13999, A0A7L1KJC9)
  uridine + ATP = UMP + ADP + H(+) [RHEA:16825]
  cytidine + ATP = CMP + ADP + H(+) [RHEA:24674]

Sub-pathway: uracil from uridine (phosphorylase route)
Step 1 of 1: uridine phosphorylase (EC 2.4.2.3); pyrimidine-nucleoside phosphorylase (EC 2.4.2.2). Genes: Upp2 (RYNNIG_R08161, A0A7L1JFV5), Upp1 (RYNNIG_R06727, A0A7L1JRV5)
  uridine + phosphate = alpha-D-ribose 1-phosphate + uracil [RHEA:24388]
